Glyoxylate and dicarboxylate metabolism in Methanobacterium formicicum
Subsystem of KBase model GCF_000762265.1, a genome-scale metabolic model of Methanobacterium formicicum. It holds 4 reactions and 5 genes.
The model file names no subsystems; reactions are grouped by the subsystem or pathway that their identifiers have in BiGG, VMH, KEGG or MetaCyc, so a group may be only a fragment of its pathway.

reaction | equation | compartment | EC | gene rule | PMID
rxn00245_c0: (R,R)-tartrate hydro-lyase (oxaloacetate-forming) | Tartrate → H2O + Oxaloacetate | cytosol | 4.2.1.32 | BRM9_RS02220 or BRM9_RS03900 | -
rxn00006_c0: hydrogen-peroxide:hydrogen-peroxide oxidoreductase | 2 H2O2 ⇌ 2 H2O + O2 | cytosol | 1.11.1.21, 1.11.1.6 | katG [BRM9_RS01475] | -
rxn00371_c0: Formate:NAD+ oxidoreductase | NAD + Formate → NADH + CO2 | cytosol | 1.17.1.9, 1.2.1.2 | BRM9_RS00925 or fdhD [BRM9_RS00805] | -
rxn00908_c0: glycine synthase | NADH + CO2 + NH3 + 5-10-Methylenetetrahydrofolate → NAD + Glycine + Tetrahydrofolate | cytosol | 1.4.4.2, 1.8.1.4, 2.1.2.10 | - | -